L-arabinan degradation in Didymella exigua CBS 183.55

Class: Glycan metabolism. Proteins placed by automatic annotation (unreviewed entries).

Other members. Genes: M421DRAFT_424117 (A0A6A5RBR8), M421DRAFT_59777 (A0A6A5RRV3), M421DRAFT_417642 (A0A6A5S069), M421DRAFT_388895 (A0A6A5S7A7)
